Organism: Atta cephalotes. Proteins placed by automatic annotation (unreviewed entries).

Sub-pathway: alpha-D-mannose 1-phosphate from D-fructose 6-phosphate
Step 1 of 2: mannose-6-phosphate isomerase (EC 5.3.1.8). Genes: 105617589 (A0A158NAH7)
  D-mannose 6-phosphate = D-fructose 6-phosphate [RHEA:12356]
Step 2 of 2: phosphomannomutase (EC 5.4.2.8). Genes: 105621829 (A0A158NMA6)
  alpha-D-mannose 1-phosphate = D-mannose 6-phosphate [RHEA:11140]

Not placed at a step:
Other members. Genes: 105618840 (A0A158NE07)

Pathway: GDP-alpha-D-mannose biosynthesis (nucleotide-sugar biosynthesis) in Atta cephalotes.
